L-threonine biosynthesis in Natronomonas pharaonis DSM 2160

Class: Amino-acid biosynthesis. Proteins placed by automatic annotation (unreviewed entries).

Sub-pathway: L-threonine from L-aspartate
Step 1 of 5: aspartate kinase (EC 2.7.2.4). Genes: lysC (NP_0550A, A0A1U7ETV6)
  L-aspartate + ATP = 4-phospho-L-aspartate + ADP [RHEA:23776]
Step 5 of 5: threonine synthase (EC 4.2.3.1). Genes: thrC2 (NP_4464A, A0A1U7EYK4), thrC1 (NP_5280A, A0A1U7EZH7)
  O-phospho-L-homoserine + H2O = L-threonine + phosphate [RHEA:10840]

Not placed at a step:
Other members. Genes: hom (NP_0302A, A0A1U7ETK5)
